MapMan bin: Protein biosynthesis > organelle machinery > mitochondrial ribosome > mitochondrial ribosome-associated proteins > regulatory protein (PPR336)
Species: Musa acuminata
Database: MapMan bin assignment (PLAZA 5.0)
Identifier: 17.7.1.3.2
Parent bin: Protein biosynthesis > organelle machinery > mitochondrial ribosome > mitochondrial ribosome-associated proteins

Genes assigned to this bin (2):
- Ma06_g02110
- Ma11_g17070
